A KEGG organism pathway
Organism: Rivularia sp. PCC 7116 (Prokaryotes > Bacteria > Cyanobacteriota > Rivularia)
Genes are placed on KEGG's reference pathway by orthology. The organism may not use every step.

## Reaction sequence 1
(1) Phytyl diphosphate + Homogentisate => 2-Methyl-6-phytylquinol. Phytyl diphosphate + Homogentisate <=> 2-Methyl-6-phytylquinol + Diphosphate + CO2 (R07500, EC 2.5.1.115). Catalysed by homogentisate phytyltransferase / homogentisate geranylgeranyltransferase: Riv7116_6707.
(2) 2-Methyl-6-phytylquinol => 2,3-Dimethyl-5-phytylquinol. 2-Methyl-6-phytylquinol + S-Adenosyl-L-methionine <=> 2,3-Dimethyl-5-phytylquinol + S-Adenosyl-L-homocysteine (R07501, EC 2.1.1.295). Catalysed by MPBQ/MSBQ methyltransferase: Riv7116_2940.
(3) 2,3-Dimethyl-5-phytylquinol <=> gamma-Tocopherol (R07502, EC 5.5.1.24). Catalysed by tocopherol cyclase: Riv7116_0097.
(4) gamma-Tocopherol => alpha-Tocopherol. S-Adenosyl-L-methionine + gamma-Tocopherol <=> S-Adenosyl-L-homocysteine + alpha-Tocopherol (R07236, EC 2.1.1.95). Catalysed by tocopherol O-methyltransferase: Riv7116_6708.
(5) From the product of step 1: 2-Methyl-6-phytylquinol <=> delta-Tocopherol (R07503, EC 5.5.1.24). Catalysed by tocopherol cyclase: Riv7116_0097.
(6) delta-Tocopherol => beta-Tocopherol. delta-Tocopherol + S-Adenosyl-L-methionine <=> beta-Tocopherol + S-Adenosyl-L-homocysteine (R07504, EC 2.1.1.95). Catalysed by tocopherol O-methyltransferase: Riv7116_6708.
(7) From the substrate of step 1: Geranylgeranyl diphosphate + Homogentisate => 6-Geranylgeranyl-2-methylbenzene-1,4-diol. Geranylgeranyl diphosphate + Homogentisate <=> Diphosphate + 6-Geranylgeranyl-2-methylbenzene-1,4-diol + CO2 (R10708, EC 2.5.1.116). Catalysed by homogentisate phytyltransferase / homogentisate geranylgeranyltransferase: Riv7116_6707.
(8) 6-Geranylgeranyl-2-methylbenzene-1,4-diol => 6-Geranylgeranyl-2,3-dimethylbenzene-1,4-diol. S-Adenosyl-L-methionine + 6-Geranylgeranyl-2-methylbenzene-1,4-diol <=> S-Adenosyl-L-homocysteine + 6-Geranylgeranyl-2,3-dimethylbenzene-1,4-diol (R10710, EC 2.1.1.295). Catalysed by MPBQ/MSBQ methyltransferase: Riv7116_2940.
(9) 6-Geranylgeranyl-2,3-dimethylbenzene-1,4-diol => gamma-Tocotrienol. gamma-Tocotrienol <=> 6-Geranylgeranyl-2,3-dimethylbenzene-1,4-diol (R10624, EC 5.5.1.24). Catalysed by tocopherol cyclase: Riv7116_0097.
(10) gamma-Tocotrienol => alpha-Tocotrienol. S-Adenosyl-L-methionine + gamma-Tocotrienol <=> S-Adenosyl-L-homocysteine + alpha-Tocotrienol (R10491, EC 2.1.1.95). Catalysed by tocopherol O-methyltransferase: Riv7116_6708.
(11) From the product of step 7: 6-Geranylgeranyl-2-methylbenzene-1,4-diol => delta-Tocotrienol. delta-Tocotrienol <=> 6-Geranylgeranyl-2-methylbenzene-1,4-diol (R10623, EC 5.5.1.24). Catalysed by tocopherol cyclase: Riv7116_0097.
(12) delta-Tocotrienol => beta-Tocotrienol. S-Adenosyl-L-methionine + delta-Tocotrienol <=> S-Adenosyl-L-homocysteine + beta-Tocotrienol (R10492, EC 2.1.1.95). Catalysed by tocopherol O-methyltransferase: Riv7116_6708.

## Reaction sequence 2 (genes listed for only part of it)
(1) Chorismate <=> Isochorismate (R01717, EC 5.4.4.2). Catalysed by menaquinone-specific isochorismate synthase: Riv7116_0059.
(2) Isochorismate => 2-Succinyl-5-enolpyruvyl-6-hydroxy-3-cyclohexene-1-carboxylate. Isochorismate + 2-Oxoglutarate <=> 2-Succinyl-5-enolpyruvyl-6-hydroxy-3-cyclohexene-1-carboxylate + CO2 (R08165, EC 2.2.1.9). Catalysed by 2-succinyl-5-enolpyruvyl-6-hydroxy-3-cyclohexene-1-carboxylate synthase: Riv7116_1436.
(3) 2-Succinyl-5-enolpyruvyl-6-hydroxy-3-cyclohexene-1-carboxylate => (1R,6R)-6-Hydroxy-2-succinylcyclohexa-2,4-diene-1-carboxylate. 2-Succinyl-5-enolpyruvyl-6-hydroxy-3-cyclohexene-1-carboxylate <=> (1R,6R)-6-Hydroxy-2-succinylcyclohexa-2,4-diene-1-carboxylate + Pyruvate (R08166, EC 4.2.99.20). Catalysed by 2-succinyl-6-hydroxy-2,4-cyclohexadiene-1-carboxylate synthase: Riv7116_6737.
(4) (1R,6R)-6-Hydroxy-2-succinylcyclohexa-2,4-diene-1-carboxylate => 2-Succinylbenzoate. 2-Succinylbenzoate + H2O <=> (1R,6R)-6-Hydroxy-2-succinylcyclohexa-2,4-diene-1-carboxylate (R04031, EC 4.2.1.113). Catalysed by o-succinylbenzoate synthase: Riv7116_0061.
(5) 2-Succinylbenzoate => 2-Succinylbenzoyl-CoA. ATP + 2-Succinylbenzoate + CoA <=> AMP + Diphosphate + 2-Succinylbenzoyl-CoA (R04030, EC 6.2.1.26). Catalysed by o-succinylbenzoate---CoA ligase: Riv7116_0062.
(6) 2-Succinylbenzoyl-CoA <=> 1,4-Dihydroxy-2-naphthoyl-CoA. 2-Succinylbenzoyl-CoA <=> 1,4-Dihydroxy-2-naphthoyl-CoA + H2O (R07263, EC 4.1.3.36). Catalysed by naphthoate synthase: Riv7116_1440.
(7) 1,4-Dihydroxy-2-naphthoyl-CoA => 1,4-Dihydroxy-2-naphthoate. 1,4-Dihydroxy-2-naphthoyl-CoA + H2O <=> 1,4-Dihydroxy-2-naphthoate + CoA (R07262, EC 3.1.2.28). Catalysed by 1,4-dihydroxy-2-naphthoyl-CoA hydrolase: Riv7116_0064.
(8) 1,4-Dihydroxy-2-naphthoate => 2-Carboxy-1,4-naphthoquinone. Reaction R12254. No gene is listed for this step.
(9) 2-Carboxy-1,4-naphthoquinone + Phytyl diphosphate => 2-Phytyl-1,4-naphthoquinone. Phytyl diphosphate + 2-Carboxy-1,4-naphthoquinone <=> 2-Phytyl-1,4-naphthoquinone + Diphosphate + CO2 (R12255, EC 2.5.1.130). Catalysed by 2-carboxy-1,4-naphthoquinone phytyltransferase: Riv7116_0060.
(10) 2-Phytyl-1,4-naphthoquinone => Demethylphylloquinol. 2-Phytyl-1,4-naphthoquinone + NADPH + H+ <=> Demethylphylloquinol + NADP+ (R11061, EC 1.6.5.12). Catalysed by demethylphylloquinone reductase: Riv7116_6852.
(11) Demethylphylloquinol => Phylloquinol. Demethylphylloquinol + S-Adenosyl-L-methionine <=> Phylloquinol + S-Adenosyl-L-homocysteine (R04994, EC 2.1.1.329). Catalysed by demethylphylloquinol methyltransferase: Riv7116_5407.

## Further reactions
* 4-Hydroxybenzoate + all-trans-Polyprenyl diphosphate => 4-Hydroxy-3-polyprenylbenzoate. all-trans-Polyprenyl diphosphate + 4-Hydroxybenzoate <=> 4-Hydroxy-3-polyprenylbenzoate + Diphosphate (R05000, EC 2.5.1.39). Catalysed by 4-hydroxybenzoate polyprenyltransferase: Riv7116_5790.
* Chorismate <=> 4-Hydroxybenzoate. 4-Hydroxybenzoate + Pyruvate <=> Chorismate (R01302, EC 4.1.3.40). Catalysed by chorismate lyase: Riv7116_0663.
* 4-Hydroxy-3-polyprenylbenzoate => 2-Polyprenylphenol. 2-Polyprenylphenol + CO2 <=> 4-Hydroxy-3-polyprenylbenzoate (R04985, EC 4.1.1.98). Catalysed by 4-hydroxy-3-polyprenylbenzoate decarboxylase: Riv7116_3946; flavin prenyltransferase: Riv7116_0942.
* 2-Polyprenyl-6-methoxyphenol => 2-Methoxy-6-all-trans-polyprenyl-1,4-benzoquinol. 2-Polyprenyl-6-methoxyphenol + Oxygen <=> 2-Methoxy-6-all-trans-polyprenyl-1,4-benzoquinol + H2O (R12658, EC 1.14.13.-). Catalysed by 2-octaprenyl-6-methoxyphenol hydroxylase: Riv7116_0152.
* 2-Methyl-6-solanyl-1,4-benzoquinol => Plastoquinol-9. S-Adenosyl-L-methionine + 2-Methyl-6-solanyl-1,4-benzoquinol <=> S-Adenosyl-L-homocysteine + Plastoquinol-9 (R10709, EC 2.1.1.295). Catalysed by MPBQ/MSBQ methyltransferase: Riv7116_2940.
* 3-(4-Hydroxyphenyl)pyruvate => Homogentisate. 3-(4-Hydroxyphenyl)pyruvate + Oxygen <=> Homogentisate + CO2 (R02521, EC 1.13.11.27). Catalysed by 4-hydroxyphenylpyruvate dioxygenase: Riv7116_5299.
* 2-Polyprenyl-6-methoxyphenol + Oxygen <=> 2-Polyprenyl-6-methoxy-1,4-benzoquinone + H2O (R08773, EC 1.14.13.-). Catalysed by 2-octaprenyl-6-methoxyphenol hydroxylase: Riv7116_0152.

Name of this pathway: Ubiquinone and other terpenoid-quinone biosynthesis - Rivularia sp. PCC 7116
KEGG pathway riv00130
Class: Metabolism > Metabolism of cofactors and vitamins

## Modules complete in this genome
* Tocopherol/tocotorienol biosynthesis, homogentisate + phytyl/geranylgeranyl-PP => tocopherol/tocotorienol (M00112)
* Phylloquinone biosynthesis, chorismate (+ phytyl-PP) => phylloquinol (M00932)
